# RNA processing > pre-mRNA splicing > U2-type-intron-specific major spliceosome > U4/U6 small nuclear ribonucleoprotein particle (snRNP) > protein factor (NHP2L1/SNU13)

Organism: Solanum lycopersicum
Source: MapMan bin assignment (PLAZA 5.0)

Genes assigned to this bin (2):
- LOC101268074 (H/ACA ribonucleoprotein complex subunit 2-like protein)
- Solyc09g011420.3

Identifier: 16.2.1.3.4
Parent bin: RNA processing > pre-mRNA splicing > U2-type-intron-specific major spliceosome > U4/U6 small nuclear ribonucleoprotein particle (snRNP)
